Glycerol degradation via glycerol kinase pathway in Actinokineospora iranica

Class: Polyol metabolism. Proteins placed by automatic annotation (unreviewed entries).

Sub-pathway: sn-glycerol 3-phosphate from glycerol
Step 1 of 1: glycerol kinase (EC 2.7.1.30). Genes: glpK (SAMN05216174_105273, A0A1G6QHW4), glpK (SAMN05216174_108164, A0A1G6STC6)
  glycerol + ATP = sn-glycerol 3-phosphate + ADP + H(+) [RHEA:21644]
